MapMan bin: Cellular respiration > tricarboxylic acid cycle > succinate dehydrogenase complex > assembly
Species: Elaeis guineensis
Database: MapMan bin assignment (PLAZA 5.0)
Identifier: 2.3.6.2
Parent bin: Cellular respiration > tricarboxylic acid cycle > succinate dehydrogenase complex
Child terms with annotated genes: Cellular respiration > tricarboxylic acid cycle > succinate dehydrogenase complex > assembly > flavinylation factor (SDHAF2) (1); Cellular respiration > tricarboxylic acid cycle > succinate dehydrogenase complex > assembly > assembly factor (SDHAF4) (1)

Cellular respiration > tricarboxylic acid cycle > succinate dehydrogenase complex > assembly > flavinylation factor (SDHAF2) (1):
- p5.00_sc00057_p0099

Cellular respiration > tricarboxylic acid cycle > succinate dehydrogenase complex > assembly > assembly factor (SDHAF4) (1):
- p5.00_sc00050_p0046
